Organism: Spirodela polyrhiza
Source: MapMan bin assignment (PLAZA 5.0)

Genes assigned to this bin (2):
- Spipo10G0046600
- Spipo2G0077600

MapMan bin: Phytohormone action > gibberellin > perception and signal transduction > substrate adaptor of SCF ubiquitin ligase (SLY)
Identifier: 11.6.2.3
Parent bin: Phytohormone action > gibberellin > perception and signal transduction
